One subsystem of EMBL GEMs Kangiella koreensis DSM 16069, a genome-scale metabolic model of Kangiella koreensis DSM 16069: 26 reactions and 18 genes.
The model file names no subsystems; reactions are grouped by the subsystem or pathway that their identifiers have in BiGG, VMH, KEGG or MetaCyc, so a group may be only a fragment of its pathway.

1. Murein D,D-endopeptidase (murein4px4px4p) (periplasm)
   H2O + Three disacharide linked murein units (tetrapeptide crosslinked tetrapeptide (A2pm->D-ala) & tetrapeptide corsslinked tetrapeptide (A2pm->D-ala)) (middle of chain) -> Three disacharide linked murein units (tetrapeptide crosslinked tetrapeptide (A2pm->D-ala), one uncrosslinked tetrapaptide) (middle of chain)  (periplasm)

2. Murein lytic transglycosylase (murein4px4p4p) (periplasm)
   Three disacharide linked murein units (tetrapeptide crosslinked tetrapeptide (A2pm->D-ala), one uncrosslinked tetrapaptide) (middle of chain) -> N-Acetyl-D-glucosamine(anhydrous)N-Acetylmuramyl-tetrapeptide + Two disacharide linked murein units, tetrapeptide corsslinked tetrapeptide (A2pm->D-ala) (middle of chain)  (periplasm)
   Genes: WP_012800267.1 or WP_012800743.1 or WP_012801447.1 or WP_015780890.1 or WP_015780948.1

3. N-Acetyl-D-glucosamine(anhydrous)N-Acetylmuramyl-tetrapeptide amidase (periplasm)
   N-Acetyl-D-glucosamine(anhydrous)N-Acetylmuramyl-tetrapeptide + H2O -> L-alanine-D-glutamate-meso-2,6-diaminoheptanedioate-D-alanine + N-Acetyl-D-glucosamine(anhydrous)N-Acetylmuramic acid  (periplasm)
   Genes: WP_012800449.1

4. Tetrapeptide (LalaDgluMdapDala) transport via ABC system (periplasm)
   ATP [cytosol] + H2O [cytosol] + L-alanine-D-glutamate-meso-2,6-diaminoheptanedioate-D-alanine [periplasm] -> L-alanine-D-glutamate-meso-2,6-diaminoheptanedioate-D-alanine [cytosol] + ADP [cytosol] + H+ [cytosol] + Phosphate [cytosol]

5. UDP-N-acetylmuramate:L-alanyl-gamma-D-glutamyl-meso-diaminopimelate-D-alanine ligase
   L-alanine-D-glutamate-meso-2,6-diaminoheptanedioate-D-alanine + ATP + UDP-N-acetylmuramate -> ADP + H+ + Phosphate + UDP-N-acetylmuramoyl-L-alanyl-D-gamma-glutamyl-meso-2,6-diaminopimelate-D-alanine  (cytosol)
   Genes: WP_012800536.1

6. UDP-N-acetylmuramoyl-L-alanyl-D-gamma-glutamyl-meso-2,6-diaminopimelate-D-alanine L,D-carboxypeptidase
   H2O + UDP-N-acetylmuramoyl-L-alanyl-D-gamma-glutamyl-meso-2,6-diaminopimelate-D-alanine -> D-Alanine + UDP-N-acetylmuramoyl-L-alanyl-D-gamma-glutamyl-meso-2,6-diaminopimelate  (cytosol)

7. GlcNAc-anhMurNAc transport in via proton symport (periplasm)
   N-Acetyl-D-glucosamine(anhydrous)N-Acetylmuramic acid [periplasm] + H+ [periplasm] -> N-Acetyl-D-glucosamine(anhydrous)N-Acetylmuramic acid [cytosol] + H+ [cytosol]
   Genes: WP_015781081.1

8. N-Acetyl-D-glucosamine(anhydrous)N-Acetylmuramyl beta -1,4-N-acetylglucosaminidase
   N-Acetyl-D-glucosamine(anhydrous)N-Acetylmuramic acid + H2O -> N-Acetyl-D-glucosamine + 1,6-anhydrous-N-Acetylmuramate  (cytosol)
   Genes: WP_012801314.1

9. N-acetylglucosamine kinase, EC 2.7.1.59
   N-Acetyl-D-glucosamine + ATP -> N-Acetyl-D-glucosamine 6-phosphate + ADP + H+  (cytosol)

10. 1,6-anhydrous-N-Acetylmuramate kinase
   1,6-anhydrous-N-Acetylmuramate + ATP + H2O -> N-acetylmuramate 6-phosphate + ADP + H+  (cytosol)
   Genes: WP_012800346.1

11. GlcNAc-anhMurNAc tetrapeptide transport in via proton symport (periplasm)
   N-Acetyl-D-glucosamine(anhydrous)N-Acetylmuramyl-tetrapeptide [periplasm] + H+ [periplasm] -> N-Acetyl-D-glucosamine(anhydrous)N-Acetylmuramyl-tetrapeptide [cytosol] + H+ [cytosol]
   Genes: WP_015781081.1

12. N-Acetyl-D-glucosamine(anhydrous)N-Acetylmuramyl-tetrapeptide amidase
   N-Acetyl-D-glucosamine(anhydrous)N-Acetylmuramyl-tetrapeptide + H2O -> L-alanine-D-glutamate-meso-2,6-diaminoheptanedioate-D-alanine + N-Acetyl-D-glucosamine(anhydrous)N-Acetylmuramic acid  (cytosol)
   Genes: WP_041296120.1

13. N-Acetyl-D-glucosamine(anhydrous)N-Acetylmuramyl-tetrapeptide beta -1,4-N-acetylglucosaminidase
   N-Acetyl-D-glucosamine(anhydrous)N-Acetylmuramyl-tetrapeptide + H2O -> N-Acetyl-D-glucosamine + 1,6-anhydrous-N-Acetylmuramyl-tetrapeptide  (cytosol)
   Genes: WP_012801314.1

14. Anhydrous-N-Acetylmuramyl-tetrapeptide amidase
   1,6-anhydrous-N-Acetylmuramyl-tetrapeptide + H2O -> L-alanine-D-glutamate-meso-2,6-diaminoheptanedioate-D-alanine + 1,6-anhydrous-N-Acetylmuramate  (cytosol)
   Genes: WP_041296120.1

15. Murein D,D-endopeptidase (murein4px4p) (periplasm)
   H2O + Two disacharide linked murein units, tetrapeptide corsslinked tetrapeptide (A2pm->D-ala) (middle of chain) -> Two linked disacharide tetrapeptide murein units (uncrosslinked, middle of chain)  (periplasm)

16. Murein lytic transglycosylase (murein4p4p) (periplasm)
   Two linked disacharide tetrapeptide murein units (uncrosslinked, middle of chain) -> 2 N-Acetyl-D-glucosamine(anhydrous)N-Acetylmuramyl-tetrapeptide  (periplasm)
   Genes: WP_012800267.1 or WP_012800743.1 or WP_012801447.1 or WP_015780890.1 or WP_015780948.1

17. Murein L,D-endopeptidase (murein5px3p) (periplasm)
   H2O + Two disacharide linked murein units, pentapeptide corsslinked tripeptide (A2pm->A2pm) (middle of chain) -> Two linked disacharide pentapeptide and tripeptide murein units (uncrosslinked, middle of chain)  (periplasm)
   Genes: WP_012800631.1 or WP_012800800.1 or WP_012801130.1 or WP_012801321.1 or WP_012801463.1 or WP_015780650.1 or WP_083777365.1

18. Murein lytic transglycosylase (murein4p3p) (periplasm)
   Two linked disacharide tetrapeptide and tripeptide murein units (uncrosslinked, middle of chain) -> N-Acetyl-D-glucosamine(anhydrous)N-Acetylmuramyl-tripeptide + N-Acetyl-D-glucosamine(anhydrous)N-Acetylmuramyl-tetrapeptide  (periplasm)
   Genes: WP_012800267.1 or WP_012800743.1 or WP_012801447.1 or WP_015780890.1 or WP_015780948.1

19. N-Acetyl-D-glucosamine(anhydrous)N-Acetylmuramyl-tripeptide amidase (periplasm)
   N-Acetyl-D-glucosamine(anhydrous)N-Acetylmuramyl-tripeptide + H2O -> L-alanine-D-glutamate-meso-2,6-diaminoheptanedioate + N-Acetyl-D-glucosamine(anhydrous)N-Acetylmuramic acid  (periplasm)
   Genes: WP_012800449.1

20. Tripeptide (LalaDgluMdap) transport via ABC system (periplasm)
   ATP [cytosol] + H2O [cytosol] + L-alanine-D-glutamate-meso-2,6-diaminoheptanedioate [periplasm] -> L-alanine-D-glutamate-meso-2,6-diaminoheptanedioate [cytosol] + ADP [cytosol] + H+ [cytosol] + Phosphate [cytosol]

21. UDP-N-acetylmuramate:L-alanyl-gamma-D-glutamyl-meso-diaminopimelate ligase
   L-alanine-D-glutamate-meso-2,6-diaminoheptanedioate + ATP + UDP-N-acetylmuramate -> ADP + H+ + Phosphate + UDP-N-acetylmuramoyl-L-alanyl-D-gamma-glutamyl-meso-2,6-diaminopimelate  (cytosol)
   Genes: WP_012800536.1

22. GlcNAc-anhMurNAc tripeptide transport in via proton symport (periplasm)
   N-Acetyl-D-glucosamine(anhydrous)N-Acetylmuramyl-tripeptide [periplasm] + H+ [periplasm] -> N-Acetyl-D-glucosamine(anhydrous)N-Acetylmuramyl-tripeptide [cytosol] + H+ [cytosol]
   Genes: WP_015781081.1

23. N-Acetyl-D-glucosamine(anhydrous)N-Acetylmuramyl-tripeptide amidase
   N-Acetyl-D-glucosamine(anhydrous)N-Acetylmuramyl-tripeptide + H2O -> L-alanine-D-glutamate-meso-2,6-diaminoheptanedioate + N-Acetyl-D-glucosamine(anhydrous)N-Acetylmuramic acid  (cytosol)
   Genes: WP_041296120.1

24. N-Acetyl-D-glucosamine(anhydrous)N-Acetylmuramyl-tripeptide beta -1,4-N-acetylglucosaminidase
   N-Acetyl-D-glucosamine(anhydrous)N-Acetylmuramyl-tripeptide + H2O -> N-Acetyl-D-glucosamine + 1,6-anhydrous-N-Acetylmuramyl-tripeptide  (cytosol)
   Genes: WP_012801314.1

25. Anhydrous-N-Acetylmuramyl-tripeptide amidase
   1,6-anhydrous-N-Acetylmuramyl-tripeptide + H2O -> L-alanine-D-glutamate-meso-2,6-diaminoheptanedioate + 1,6-anhydrous-N-Acetylmuramate  (cytosol)
   Genes: WP_041296120.1

26. Murein lytic transglycosylase (murein3p3p) (periplasm)
   Two linked disacharide tripeptide murein units (uncrosslinked, middle of chain) -> 2 N-Acetyl-D-glucosamine(anhydrous)N-Acetylmuramyl-tripeptide  (periplasm)
   Genes: WP_012800267.1 or WP_012800743.1 or WP_012801447.1 or WP_015780890.1 or WP_015780948.1

Genes: WP_041296120.1, WP_012800449.1, WP_012801314.1, WP_015781081.1, WP_012800346.1, WP_012800631.1, WP_012800800.1, WP_012801130.1, WP_012801321.1, WP_012801463.1, WP_015780650.1, WP_083777365.1, WP_012800267.1, WP_012800743.1, WP_012801447.1, WP_015780890.1, WP_015780948.1, WP_012800536.1

Subsystem: Murein Recycling